MapMan bin: Lipid metabolism > lipid trafficking > endoplasmic reticulum-plastid lipid transfer > lipid trafficking cofactor (TGD5)
Species: Saccharum spontaneum
Database: MapMan bin assignment (PLAZA 5.0)
Identifier: 5.8.2.4
Parent bin: Lipid metabolism > lipid trafficking > endoplasmic reticulum-plastid lipid transfer

Genes assigned to this bin (2):
- Sspon.02G0027640-2D
- Sspon.02G0027640-1A
